Pathway: Glyoxylate and dicarboxylate metabolism - Cellulomonas fengjieae
KEGG pathway cfen00630
Organism: Cellulomonas fengjieae (Prokaryotes > Bacteria > Actinomycetota > Cellulomonas)
Derived from the reference map by orthology, which does not show that the pathway is active here.
Class: Metabolism > Carbohydrate metabolism

## Glyoxylate cycle (module M00012, complete in this genome)
(1) Acetyl-CoA + Oxaloacetate <=> Citrate. Citrate + CoA <=> Acetyl-CoA + H2O + Oxaloacetate (R00351, EC 2.3.3.1). Catalysed by citrate synthase: KG102_03540, KG102_05450.
(2) Citrate <=> cis-Aconitate. Citrate <=> cis-Aconitate + H2O (R01325, EC 4.2.1.3). Catalysed by aconitate hydratase: acnA (KG102_10095).
(3) cis-Aconitate <=> Isocitrate. Isocitrate <=> cis-Aconitate + H2O (R01900, EC 4.2.1.3). Catalysed by aconitate hydratase: acnA.
(4) Isocitrate => Glyoxylate. Isocitrate <=> Succinate + Glyoxylate (R00479, EC 4.1.3.1). Catalysed by isocitrate/methylisocitrate lyase: aceA (KG102_00265).
(5) Acetyl-CoA + Glyoxylate <=> (S)-Malate. (S)-Malate + CoA <=> Acetyl-CoA + H2O + Glyoxylate (R00472, EC 2.3.3.9). Catalysed by malate synthase: aceB (KG102_00270).
(6) (S)-Malate <=> Oxaloacetate. (S)-Malate + NAD+ <=> Oxaloacetate + NADH + H+ (R00342, EC 1.1.1.37). Catalysed by malate dehydrogenase: KG102_12840.

## Further reactions
Acetyl-CoA => Acetoacetyl-CoA. 2 Acetyl-CoA <=> CoA + Acetoacetyl-CoA (R00238, EC 2.3.1.9). Catalysed by acetyl-CoA C-acetyltransferase: KG102_05120, KG102_12995, KG102_14780.
Propanoyl-CoA => (S)-Methylmalonyl-CoA. ATP + Propanoyl-CoA + HCO3- <=> ADP + Orthophosphate + (S)-Methylmalonyl-CoA (R01859, EC 6.4.1.3). Catalysed by acetyl-CoA/propionyl-CoA/long-chain acyl-CoA carboxylase, biotin carboxylase, biotin carboxyl carrier protein: KG102_03775; propionyl-CoA/long-chain acyl-CoA carboxylase carboxyl transferase subunit: KG102_03810.
2-Phosphoglycolate => Glycolate. 2-Phosphoglycolate + H2O <=> Glycolate + Orthophosphate (R01334, EC 3.1.3.18). Catalysed by phosphoglycolate phosphatase: KG102_06320.
Hydrogen peroxide => Oxygen. 2 Hydrogen peroxide <=> Oxygen + 2 H2O (R00009, EC 1.11.1.6). Catalysed by catalase: KG102_07250.
Glycine => L-Serine. 5,10-Methylenetetrahydrofolate + Glycine + H2O <=> Tetrahydrofolate + L-Serine (R00945, EC 2.1.2.1). Catalysed by glycine hydroxymethyltransferase: KG102_12790.
Glycine => Ammonia. Glycine + Tetrahydrofolate + NAD+ <=> 5,10-Methylenetetrahydrofolate + Ammonia + CO2 + NADH + H+ (R01221, EC 1.4.1.27). Catalysed by glycine cleavage system P protein (glycine dehydrogenase): gcvP (KG102_00375); dihydrolipoyl dehydrogenase: lpdA (KG102_10470); glycine cleavage system T protein (aminomethyltransferase): gcvT (KG102_00380); glycine cleavage system H protein: gcvH (KG102_00385).
2-Oxoglutarate + Glyoxylate => 2-Hydroxy-3-oxoadipate. 2-Hydroxy-3-oxoadipate + CO2 <=> 2-Oxoglutarate + Glyoxylate (R00474, EC 2.2.1.5). Catalysed by multifunctional 2-oxoglutarate metabolism enzyme: KG102_04720.
L-Glutamate => L-Glutamine. ATP + L-Glutamate + Ammonia <=> ADP + Orthophosphate + L-Glutamine (R00253, EC 6.3.1.2). Catalysed by glutamine synthetase: glnA (KG102_10535), glnA (KG102_10750).
D-Glycerate => 2-Phospho-D-glycerate. D-Glycerate + ATP <=> 2-Phospho-D-glycerate + ADP (R08572, EC 2.7.1.165). Catalysed by glycerate 2-kinase: KG102_10390.
Acetate => Acetyl-CoA. ATP + Acetate + CoA <=> AMP + Diphosphate + Acetyl-CoA (R00235, EC 6.2.1.1). Catalysed by acetyl-CoA synthetase: acs (KG102_05950), acs (KG102_14180).
4-Hydroxy-2-oxoglutarate <=> Pyruvate + Glyoxylate (R00470, EC 4.1.3.42). Catalysed by 2-dehydro-3-deoxyphosphogluconate aldolase / (4S)-4-hydroxy-2-oxoglutarate aldolase: eda (KG102_15160).
N-Formylderivatives => Formate. 10-Formyltetrahydrofolate + H2O <=> Formate + Tetrahydrofolate (R00944, EC 3.5.1.10). Catalysed by formyltetrahydrofolate deformylase: purU (KG102_12800).

## Compounds on the reference map, across all species
Oxygen; CO2; Ammonia; Pyruvate; Acetyl-CoA; L-Glutamate; 2-Oxoglutarate; Hydrogen peroxide; Acetate; Oxaloacetate; Glycine; Succinate; Glyoxylate; Formate; L-Glutamine; L-Serine; Succinyl-CoA; Propanoyl-CoA; Glycerone phosphate; Butanoyl-CoA; (S)-Malate; Citrate; Glycolate; Hydroxypyruvate; 3-Phospho-D-glycerate; Oxalate; D-Glycerate; Glycolaldehyde; Isocitrate; Oxalyl-CoA; Acetoacetyl-CoA; cis-Aconitate; meso-Tartaric acid; 2-Phospho-D-glycerate; (S)-Methylmalonyl-CoA; Formyl-CoA; Crotonoyl-CoA; Pentanoyl-CoA; (R,R)-Tartaric acid; Dihydroxyfumarate; 2-Phosphoglycolate; 4-Hydroxy-2-oxoglutarate; 2-Hydroxy-3-oxopropanoate; D-Ribulose 1,5-bisphosphate; (R)-Methylmalonyl-CoA; Ethylene glycol; Mesaconate; 3-Ethylmalate; 3-Oxalomalate; 3-Propylmalate; Formyl phosphate; 2-Hydroxy-3-oxoadipate; 2-Hydroxy-3-oxosuccinate; trans-2,3-Epoxysuccinate; (R)-3-Hydroxybutanoyl-CoA; L-threo-3-Methylaspartate; L-Malyl-CoA; L-erythro-3-Methylmalyl-CoA; 2-Methylfumaryl-CoA; N-Formylderivatives; (2S)-Ethylmalonyl-CoA; (2S)-Methylsuccinyl-CoA; (2R)-Ethylmalonyl-CoA; D-Ribulose 1-phosphate

## Modules complete in this genome
Glyoxylate cycle (M00012)
Glycine cleavage system (M00621)

## Related pathways
Glycolysis / Gluconeogenesis; Citrate cycle (TCA cycle); Pentose phosphate pathway; Ascorbate and aldarate metabolism; Fatty acid degradation; Purine metabolism; Alanine, aspartate and glutamate metabolism; Glycine, serine and threonine metabolism; Pyruvate metabolism; Carbon fixation by Calvin cycle; Vitamin B6 metabolism; Nitrogen metabolism
